itgb1
Organism: Xenopus tropicalis

Receptors in cell-cell communication lists:
1. adgre5: listed by ConnectomeDB2025; inferred from the human pair; PMID 15576472